Path2Models BMID000000142025: Atrazine degradation
Organism: Collimonas fungivorans (strain Ter331)
6 reactions and 10 genes.
The model assigns no subsystems; reactions are grouped by the KEGG pathway of their KEGG reaction, so a group may be only a fragment of its pathway. Arrows are two-way because the pipeline did not curate directions.

1. Urea amidohydrolase (MNXR5297_i), EC 3.5.1.5
   2 H(+) + urea + H2O <=> CO(2) + 2 NH4(+)  (intracellular)
   Genes: CFU_2852 or CFU_2853 or CFU_2854 or MetaCyc_GJNH_2870_MONOMER or MetaCyc_GJNH_2871_MONOMER or MetaCyc_GJNH_2872_MONOMER

2. urea-1-carboxylate amidohydrolase (MNXR681_i), EC 3.5.1.54
   3 H(+) + urea-1-carboxylate + H2O <=> 2 CO(2) + 2 NH4(+)  (intracellular)
   Genes: MetaCyc_GJNH_4221_MONOMER or MetaCyc_GJNH_4222_MONOMER

3. 4-(ethylamino)-2-hydroxy-6-(isopropylamino)-1,3,5-triazine ethylaminohydrolase (MNXR60338_i), EC 3.5.99.3
   H2O + 4-amino-6-chloro-1,3,5-triazin-2-ol <=> 2 H(+) + ammelide + Cl(-)  (intracellular)
   Genes: CFU_3458

4. Atrazine chlorohydrolase (MNXR899_i), EC 3.8.1.8
   H2O + atrazine <=> H(+) + 4-ethylamino-6-isopropylamino-1,3,5-triazin-2-ol + Cl(-)  (intracellular)
   Genes: MetaCyc_GJNH_3484_MONOMER

5. 4-(Ethylamino)-2-hydroxy-6-(isopropylamino)-1,3,5-triazine ethylaminohydrolase (MNXR6544_i), EC 3.5.99.3
   H(+) + 4-ethylamino-6-isopropylamino-1,3,5-triazin-2-ol + H2O <=> N-isopropylammelide + ethylamine  (intracellular)
   Genes: CFU_3458 or MetaCyc_GJNH_3484_MONOMER

6. N-Isopropylammelide isopropylaminohydrolase (MNXR6545_i), EC 3.5.99.4
   H(+) + N-isopropylammelide + H2O <=> cyanuric acid + isopropylaminium  (intracellular)

Genes: CFU_2852, CFU_2853, CFU_2854, MetaCyc_GJNH_2870_MONOMER, MetaCyc_GJNH_2871_MONOMER, MetaCyc_GJNH_2872_MONOMER, CFU_3458, MetaCyc_GJNH_3484_MONOMER, MetaCyc_GJNH_4221_MONOMER, MetaCyc_GJNH_4222_MONOMER